Arginine biosynthesis - Sinomonas cyclohexanicum
KEGG pathway ccyc00220
Organism: Sinomonas cyclohexanicum (Prokaryotes > Bacteria > Actinomycetota > Sinomonas)
The steps and any description are KEGG's general ones. This genome's genes are matched to them by orthology.
Class: Metabolism > Amino acid metabolism

Ornithine biosynthesis, glutamate => ornithine (module M00028, complete in this genome):
1. L-Glutamate => N-Acetyl-L-glutamate. Acetyl-CoA + L-Glutamate <=> CoA + N-Acetyl-L-glutamate (R00259, EC 2.3.1.1). Catalysed by amino-acid N-acetyltransferase: SCMU_03310; glutamate N-acetyltransferase / amino-acid N-acetyltransferase: argJ (SCMU_16580).
2. N-Acetyl-L-glutamate => N-Acetyl-L-glutamate 5-phosphate. ATP + N-Acetyl-L-glutamate <=> ADP + N-Acetyl-L-glutamate 5-phosphate (R02649, EC 2.7.2.8). Catalysed by acetylglutamate kinase: argB (SCMU_16590).
3. N-Acetyl-L-glutamate 5-phosphate => N-Acetyl-L-glutamate 5-semialdehyde. N-Acetyl-L-glutamate 5-semialdehyde + Orthophosphate + NADP+ <=> N-Acetyl-L-glutamate 5-phosphate + NADPH + H+ (R03443, EC 1.2.1.38). Catalysed by N-acetyl-gamma-glutamyl-phosphate reductase: argC (SCMU_16570).
4. N-Acetyl-L-glutamate 5-semialdehyde => N-Acetylornithine. N-Acetylornithine + 2-Oxoglutarate <=> N-Acetyl-L-glutamate 5-semialdehyde + L-Glutamate (R02283, EC 2.6.1.11). Catalysed by acetylornithine/N-succinyldiaminopimelate aminotransferase: argD (SCMU_16600).
5. N-Acetylornithine => L-Ornithine. N-Acetylornithine + H2O <=> Acetate + L-Ornithine (R00669, EC 3.5.1.16). Catalysed by acetylornithine deacetylase: SCMU_37570. Alternatively: N-Acetylornithine + L-Glutamate <=> L-Ornithine + N-Acetyl-L-glutamate (R02282, EC 2.3.1.35). Catalysed by glutamate N-acetyltransferase / amino-acid N-acetyltransferase: argJ.

Arginine biosynthesis, ornithine => arginine (module M00844, complete in this genome):
1. Carbamoyl phosphate + L-Ornithine => L-Citrulline. Carbamoyl phosphate + L-Ornithine <=> Orthophosphate + L-Citrulline (R01398, EC 2.1.3.3). Catalysed by ornithine carbamoyltransferase: argF (SCMU_16610).
2. L-Citrulline + L-Aspartate => N-(L-Arginino)succinate. ATP + L-Citrulline + L-Aspartate <=> AMP + Diphosphate + N-(L-Arginino)succinate (R01954, EC 6.3.4.5). Catalysed by argininosuccinate synthase: argG (SCMU_16720).
3. N-(L-Arginino)succinate => L-Arginine + Fumarate. N-(L-Arginino)succinate <=> Fumarate + L-Arginine (R01086, EC 4.3.2.1). Catalysed by argininosuccinate lyase: argH (SCMU_16730).

Ornithine-ammonia cycle (module M00978, partly present):
1. Ammonia => L-Glutamine. ATP + L-Glutamate + Ammonia <=> ADP + Orthophosphate + L-Glutamine (R00253, EC 6.3.1.2). Catalysed by glutamine synthetase: SCMU_18010, SCMU_18040, SCMU_36370.
2. L-Glutamine => Carbamoyl phosphate. 2 ATP + L-Glutamine + HCO3- + H2O <=> 2 ADP + Orthophosphate + L-Glutamate + Carbamoyl phosphate (R00575, EC 6.3.5.5). Catalysed by carbamoyl-phosphate synthase large subunit: carB (SCMU_21710); carbamoyl-phosphate synthase small subunit: carA (SCMU_21720).
3. Carbamoyl phosphate => L-Citrulline. Reaction R01398 (argF), as in step 1 of module M00844.
4. L-Citrulline => N-(L-Arginino)succinate. Reaction R01954 (argG), as in step 2 of module M00844.
5. N-(L-Arginino)succinate => L-Arginine. Reaction R01086 (argH), as in step 3 of module M00844.
6. L-Arginine => CO2 + Ammonia. Reaction R13308. No gene is listed for this step.

Further reactions:
* N-Acetyl-L-citrulline => L-Citrulline. N-Acetyl-L-citrulline + H2O <=> Acetate + L-Citrulline (R09107, EC 3.5.1.16). Catalysed by acetylornithine deacetylase: SCMU_37570.
* L-Glutamate <=> Ammonia. L-Glutamate + NAD+ + H2O <=> 2-Oxoglutarate + Ammonia + NADH + H+ (R00243, EC 1.4.1.2). Catalysed by glutamate dehydrogenase: SCMU_26260, SCMU_37920.
* L-Glutamate <=> Ammonia. L-Glutamate + NADP+ + H2O <=> 2-Oxoglutarate + Ammonia + NADPH + H+ (R00248, EC 1.4.1.4). Catalysed by glutamate dehydrogenase (NADP+): SCMU_32570.
* L-Glutamine => Ammonia. L-Glutamine + H2O <=> L-Glutamate + Ammonia (R00256, EC 3.5.1.2, 6.3.5.5). Catalysed by glutaminase: glsA (SCMU_34380); carbamoyl-phosphate synthase large subunit: carB; carbamoyl-phosphate synthase small subunit: carA; phosphoribosylformylglycinamidine synthase subunit PurQ / glutaminase: purQ (SCMU_05410).
* Urea => Ammonia + HCO3-. Urea + 2 H2O <=> HCO3- + 2 Ammonia (R13420, EC 3.5.1.5). Catalysed by urease subunit alpha: ureC (SCMU_10150); urease subunit gamma: ureA (SCMU_10140).
* 2-Oxoglutarate => L-Glutamate. L-Alanine + 2-Oxoglutarate <=> Pyruvate + L-Glutamate (R00258, EC 2.6.1.2). Catalysed by alanine-synthesizing transaminase: SCMU_27970.
* 2-Oxoglutarate => L-Glutamate. L-Aspartate + 2-Oxoglutarate <=> Oxaloacetate + L-Glutamate (R00355, EC 2.6.1.1). Catalysed by aspartate aminotransferase: SCMU_30320.

Modules complete in this genome:
* Ornithine biosynthesis, glutamate => ornithine (M00028)
* Arginine biosynthesis, ornithine => arginine (M00844)
